GDP-L-fucose biosynthesis via de novo pathway in Psychroflexus sediminis

Class: Nucleotide-sugar biosynthesis. Proteins placed by automatic annotation (unreviewed entries).

Sub-pathway: GDP-L-fucose from GDP-alpha-D-mannose
Step 2 of 2: GDP-L-fucose synthase (EC 1.1.1.271). Genes: fcl (SAMN04488027_102100, A0A1G7UIJ8)
  GDP-beta-L-fucose + NADP(+) = GDP-4-dehydro-alpha-D-rhamnose + NADPH + H(+) [RHEA:18885]
